beta-Alanine metabolism - Salinispira pacifica
KEGG pathway slr00410
Organism: Salinispira pacifica (Prokaryotes > Bacteria > Spirochaetota > Salinispira)
The steps and any description are KEGG's general ones. This genome's genes are matched to them by orthology.
Class: Metabolism > Metabolism of other amino acids

[Reactions]
Propenoyl-CoA <=> 3-Hydroxypropionyl-CoA. 3-Hydroxypropionyl-CoA <=> Propenoyl-CoA + H2O (R03045, EC 4.2.1.17). Catalysed by 3-hydroxyacyl-CoA dehydrogenase / enoyl-CoA hydratase / 3-hydroxybutyryl-CoA epimerase: L21SP2_2377.
3-Aminopropanal => beta-Alanine. 3-Aminopropanal + NAD+ + H2O <=> beta-Alanine + NADH + H+ (R00904, EC 1.2.1.3). Catalysed by aldehyde dehydrogenase (NAD+): L21SP2_3032.
4-Aminobutyraldehyde => 4-Aminobutanoate. 4-Aminobutyraldehyde + NAD+ + H2O <=> 4-Aminobutanoate + NADH + H+ (R02549, EC 1.2.1.3). Catalysed by aldehyde dehydrogenase (NAD+): L21SP2_3032.
